Glycolysis in Taylorella asinigenitalis MCE3

Genome GCF_000226625.1 (Betaproteobacteria); 8 of 18 orthologous groups present.

- Pgi, Glucose-6-phosphate isomerase (COG0166; EC 5.3.1.9): TASI_RS06070 (WP_014111885.1, 452 aa)
  alpha-D-glucose 6-phosphate = beta-D-fructose 6-phosphate
- RbsK, 6-phosphofructokinase, ribokinase family (COG0524; EC 2.7.1.11): TASI_RS06735 (WP_014112015.1, 316 aa)
  beta-D-fructose 6-phosphate + ATP = beta-D-fructose 1,6-bisphosphate + ADP + H(+)
- Fba, Fructose bisphosphate aldolase, class II (COG0191; EC 4.1.2.13): TASI_RS06460 (WP_014111961.1, 354 aa)
  beta-D-fructose 1,6-bisphosphate = D-glyceraldehyde 3-phosphate + dihydroxyacetone phosphate
- TpiA, Triosephosphate isomerase (COG0149; EC 5.3.1.1): TASI_RS01995 (WP_028884169.1, 264 aa)
  D-glyceraldehyde 3-phosphate = dihydroxyacetone phosphate
- GapA, Glyceraldehyde-3-phosphate dehydrogenase (COG0057; EC 1.2.1.12): TASI_RS06475 (WP_014111964.1, 337 aa)
  D-glyceraldehyde 3-phosphate + phosphate + NAD(+) = (2R)-3-phospho-glyceroyl phosphate + NADH + H(+)
- Pgk, 3-phosphoglycerate kinase (COG0126; EC 2.7.2.3): TASI_RS06470 (WP_014111963.1, 400 aa)
  (2R)-3-phosphoglycerate + ATP = (2R)-3-phospho-glyceroyl phosphate + ADP
- GpmA, Phosphoglycerate mutase, BPG-dependent (COG0588; EC 5.4.2.11): TASI_RS00705 (WP_044977875.1, 248 aa)
  (2R)-2-phosphoglycerate = (2R)-3-phosphoglycerate
- Eno, Enolase (COG0148; EC 4.2.1.11): TASI_RS05120 (WP_014111702.1, 428 aa)
  (2R)-2-phosphoglycerate = phosphoenolpyruvate + H2O
Not found in this genome: Glk (COG0837), Hxk (COG5026), OxdD (COG2140), PfkA (COG0205), Pfk2 (COG4809), Fba1 (COG3588), FbaB (COG1830), GpmI (COG0696), ApgM (COG3635), PykF (COG0469)
